THE1
Organism: Arabidopsis thaliana
Protein name: Receptor-like protein kinase THESEUS 1

Receptors in cell-cell communication lists:
- ANX1 (Receptor-like protein kinase ANXUR1): listed by PlantPhoneDB; from orthologs
- ANX2 (Receptor-like protein kinase ANXUR2): listed by PlantPhoneDB; from orthologs
- AT2G21480: listed by PlantPhoneDB; from orthologs
- AT2G23200: listed by PlantPhoneDB; from orthologs
- AT2G39360: listed by PlantPhoneDB; from orthologs
- AT4G39110: listed by PlantPhoneDB; from orthologs
- AT5G24010: listed by PlantPhoneDB; from orthologs
- AT5G38990: listed by PlantPhoneDB; from orthologs
- AT5G39000: listed by PlantPhoneDB; from orthologs
- AT5G39020: listed by PlantPhoneDB; from orthologs
- AT5G39030: listed by PlantPhoneDB; from orthologs
- AT5G61350: listed by PlantPhoneDB; from orthologs
- FER (Receptor-like protein kinase FERONIA): listed by PlantPhoneDB; from orthologs
- HERK1 (Receptor-like protein kinase HERK 1): listed by PlantPhoneDB; from orthologs
- HERK2: listed by PlantPhoneDB; from orthologs